Oxidative Phosphorylation in Haloechinothrix alba DSM 45207
Subsystem of EMBL GEMs Haloechinothrix alba DSM 45207, a genome-scale metabolic model of Haloechinothrix alba DSM 45207. It holds 14 reactions and 28 genes.
The model file names no subsystems; reactions are grouped by the subsystem or pathway that their identifiers have in BiGG, VMH, KEGG or MetaCyc, so a group may be only a fragment of its pathway.

1. Formate dehydrogenase (quinone-8: 2 protons), EC 1.2.2.1
   Formate [cytosol] + 3 H+ [cytosol] + Ubiquinone-8 [cytosol] → CO2 [cytosol] + Ubiquinol-8 [cytosol] + 2 H+ [extracellular space]
   Genes: WP_089302437.1

2. Glucose dehydrogenase (ubiquinone-8 as acceptor) (periplasm)
   Ubiquinone-8 [cytosol] + D-Glucose [periplasm] + H2O [periplasm] → Ubiquinol-8 [cytosol] + D-Gluconate [periplasm] + H+ [periplasm]
   Genes: WP_089299782.1 or WP_089300101.1

3. L-Lactate dehydrogenase (ubiquinone), EC 1.1.2.3
   L-Lactate + Ubiquinone-8 → Pyruvate + Ubiquinol-8  (cytosol)
   Genes: WP_089300968.1 and WP_089301065.1 and WP_089301066.1

4. L-Lactate dehydrogenase (menaquinone), EC 1.1.2.3
   L-Lactate + Menaquinone 8 → Menaquinol 8 + Pyruvate  (cytosol)
   Genes: WP_089300968.1 and WP_089301065.1 and WP_089301066.1

5. NADH dehydrogenase (menaquinone-8 & 0 protons)
   H+ + Menaquinone 8 + Nicotinamide adenine dinucleotide - reduced → Menaquinol 8 + Nicotinamide adenine dinucleotide  (cytosol)
   Genes: WP_089300471.1

6. NADH dehydrogenase (ubiquinone-8 )
   H+ + Nicotinamide adenine dinucleotide - reduced + Ubiquinone-8 → Nicotinamide adenine dinucleotide + Ubiquinol-8  (cytosol)
   Genes: WP_089299765.1

7. NADPH Quinone Reductase (Ubiquinone-8)
   H+ + Nicotinamide adenine dinucleotide phosphate - reduced + Ubiquinone-8 → Nicotinamide adenine dinucleotide phosphate + Ubiquinol-8  (cytosol)
   Genes: WP_089301087.1

8. NADPH Quinone Reductase (Menaquinone-8)
   H+ + Menaquinone 8 + Nicotinamide adenine dinucleotide phosphate - reduced → Menaquinol 8 + Nicotinamide adenine dinucleotide phosphate  (cytosol)
   Genes: WP_089300471.1

9. NAD transhydrogenase, EC 1.6.1.3
   Nicotinamide adenine dinucleotide + Nicotinamide adenine dinucleotide phosphate - reduced → Nicotinamide adenine dinucleotide - reduced + Nicotinamide adenine dinucleotide phosphate  (cytosol)
   Genes: WP_089301578.1

10. Nitrite Reductase (NADH), EC 1.7.1.4
   5 H+ + 3 Nicotinamide adenine dinucleotide - reduced + Nitrite → 2 H2O + 3 Nicotinamide adenine dinucleotide + Ammonium  (cytosol)
   Genes: (WP_089300297.1 and WP_089301577.1) or (WP_089300300.1 and WP_089300352.1 and WP_089301792.1)

11. QRr
   H+ + Nicotinamide adenine dinucleotide phosphate - reduced + Ubiquinone → Nicotinamide adenine dinucleotide phosphate + Ubiquinol  (cytosol)
   Genes: WP_089299620.1

12. Thioredoxin reductase (NADPH), EC 1.8.1.9
   H+ + Nicotinamide adenine dinucleotide phosphate - reduced + Oxidized thioredoxin → Nicotinamide adenine dinucleotide phosphate + Reduced thioredoxin  (cytosol)
   Genes: WP_089299460.1 or WP_089300093.1 or WP_089302583.1 or WP_089303051.1 or WP_089303313.1

13. CYO1a
   2 H+ [cytosol] + 2 Ferricytochrome c [cytosol] + Ubiquinol [cytosol] → 2 H+ [extracellular space] + 2 Ferrocytochrome c C42H53FeN8O6S2 [cytosol] + Ubiquinone [cytosol]
   Genes: WP_089300757.1 and WP_089300758.1 and WP_089300838.1

14. CYO1b
   0.5 O2 + 2 Ferrocytochrome c C42H53FeN8O6S2 → H2O + 2 Ferricytochrome c  (cytosol)
   Genes: WP_089300752.1 and WP_089300756.1 and WP_089301090.1 and WP_089302893.1

Genes: WP_089300757.1, WP_089300758.1, WP_089300838.1, WP_089300752.1, WP_089300756.1, WP_089301090.1, WP_089302893.1, WP_089302437.1, WP_089299782.1, WP_089300101.1, WP_089300968.1, WP_089301065.1, WP_089301066.1, WP_089300471.1, WP_089299765.1, WP_089301087.1, WP_089301578.1, WP_089300297.1, WP_089301577.1, WP_089300300.1, WP_089300352.1, WP_089301792.1, WP_089299620.1, WP_089299460.1, WP_089300093.1, WP_089302583.1, WP_089303051.1, WP_089303313.1